tetrahydrofolate salvage from 5,10-methenyltetrahydrofolate

Organism: Solanum tuberosum
Source: PotatoCyc table of 20230103 (computationally predicted pathway/genome database)

Identifier: PWY-6613
Synonyms: folic acid salvage; folate salvage; THF salvage
Pathway class: Folate Biosynthesis
Linked pathways: 5,6,7,8-tetrahydrofolate -> folate polyglutamylation
Evidence in the reference record: experimental

Summary (from the reference record of this pathway):
General Background

Tetrahydrofolate (vitamin B9) and its derivatives, commonly termed folates, are essential cofactors that facilitate the transfer of one-carbon units from donor molecules into important biosynthetic pathways leading to methionine, purine, and pyrimidine biosynthesis. Folates also mediate the interconversion of serine and glycine, play a role in histidine catabolism [PMID 11001804], and in plants are also involved in photorespiration, amino acid metabolism and chloroplastic protein biosynthesis [PMID 11960743] [PMID 12644692].

Folates are abundant in green leaves, and folic acid was initially isolated from a large amount (four tons) of spinach leaves. The name folate is derived from the Latin folium (leaf) [PMID 3067148].

Folates are modified by the addition of glutamate moieties conjugated one to another via a series of γ-glutamyl links to form an oligo-γ-glutamyl tail. The polyglutamylated forms are usually preferred by the enzymes that use folates since the turnover rate of those compounds is markedly increased [PMID 9190084]. In addition, in eukaryotic cells the glutamylated forms of folate facilitate the retention of the vitamin within the cell and its subcellular compartments [PMID 1916088].

tetrahydropteroyl mono-L-glutamate (H4PteGlu1) is merely the parent structure of this large family of coenzymes. Members of the family differ in the oxidation state of the pteridine ring, the character of the one-carbon substituent at the N5 and N10 positions (see folate transformations I), and the number of conjugated glutamate residues (see folate polyglutamylation).

About This Pathway

While plants and many microorganisms can synthesize folate coenzymes by the de novo synthesis pathway (see superpathway of tetrahydrofolate biosynthesis), many of them are also capable of salvaging folate from different varieties, such as the 5,10-methenyl form, or the 5- or 10-formyl forms. This pathway describes the conversion of pre-existing 5,10-methylene-tetrahydrofolate and N10-formyl-tetrahydrofolate to tetrahydrofolate.

As vertebrates are not able to synthesize folate in vivo, they are absolutely dependent on nutritional sources, making folate a vitamin. Food folates exist mainly as the polyglutamylated forms N5-methyl-tetrahydrofolate and N10-formyl-tetrahydrofolate (formyl-H4PteGlun) [PMID 405403]. The polyglutamyl folates are first hydrolyzed to monoglutamate forms by γ-glutamyl hydrolase, and subsequently metabolized into N5-methyl-tetrahydropteroyl mono-L-glutamate. More about that process is found at the pathway glutamate removal from folates.

Insufficient supply of the vitamin in vertebrates leads to anemia in adults, and has been shown to cause neural tube malformation in human embryos [PMID 11744531]. In addition, folate defficiency has been linked to a number of other birth defects, several types of cancer, dementia, affective disorders, Down's syndrom, and serious conditions affecting pregnancy outcome (for a review, see [PMID 11001804]).

Reactions in order:
1. a 5,10-methenyltetrahydrofolate + H2O <=> an N10-formyltetrahydrofolate + H+ (EC 3.5.4.9; METHENYLTHFCYCLOHYDRO-RXN)
   enzyme: methenyltetrahydrofolate cyclohydrolase, encoded by Soltu.DM.01G033180, Soltu.DM.08G007630, Soltu.DM.10G026400, Soltu.DM.10G026420
2. an N10-formyltetrahydrofolate + N1-(5-phospho-β-D-ribosyl)glycinamide => a tetrahydrofolate + N2-formyl-N1-(5-phospho-β-D-ribosyl)glycinamide + H+ (EC 2.1.2.2; GART-RXN)
   enzyme: phosphoribosylglycinamide formyltransferase, encoded by Soltu.DM.11G000870

Genes (5): Soltu.DM.01G033180, Soltu.DM.08G007630, Soltu.DM.10G026400, Soltu.DM.10G026420, Soltu.DM.11G000870
